Phospholipid biosynthesis in Fluoribacter dumoffii Tex-KL

Genome GCF_000236145.1 (Gammaproteobacteria); 5 of 8 orthologous groups present.

- PlsC, 1-acyl-sn-glycerol-3-phosphate acyltransferase (COG0204; EC 2.3.1.51): KQQ_RS01830 (WP_010652509.1, 246 aa), KQQ_RS02495 (WP_010652639.1, 334 aa), KQQ_RS12045 (WP_010654445.1, 184 aa), KQQ_RS13155 (WP_010654656.1, 721 aa)
  a 1-acyl-sn-glycero-3-phosphate + an acyl-CoA = a 1,2-diacyl-sn-glycero-3-phosphate + CoA
- CdsA, CDP-diglyceride synthetase (COG0575; EC 2.7.7.41): KQQ_RS12965 (WP_010654621.1, 264 aa)
  a 1,2-diacyl-sn-glycero-3-phosphate + CTP + H(+) = a CDP-1,2-diacyl-sn-glycerol + diphosphate
- Psd, Phosphatidylserine decarboxylase (COG0688; EC 4.1.1.65): KQQ_RS16445 (WP_010655275.1, 282 aa)
  a 1,2-diacyl-sn-glycero-3-phospho-L-serine + H(+) = a 1,2-diacyl-sn-glycero-3-phosphoethanolamine + CO2
- PgsA, Phosphatidylglycerophosphate synthase (COG0558; EC 2.7.8.5): KQQ_RS01100 (WP_010652378.1, 185 aa), KQQ_RS03000 (WP_010652735.1, 187 aa)
  a CDP-1,2-diacyl-sn-glycerol + sn-glycerol 3-phosphate = a 1,2-diacyl-sn-glycero-3-phospho-(1'-sn-glycero-3'-phosphate) + CMP + H(+)
- PgpA, Phosphatidylglycerophosphatase A (COG1267; EC 3.1.3.27): KQQ_RS04825 (WP_010653082.1, 160 aa)
  a 1,2-diacyl-sn-glycero-3-phospho-(1'-sn-glycero-3'-phosphate) + H2O = a 1,2-diacyl-sn-glycero-3-phospho-(1'-sn-glycerol) + phosphate
Not found in this genome: PlsB (COG2937), Cls (COG1502), PgpB (COG0671)
